Galactose metabolism - Nocardiopsis sp. LDBS0036
KEGG pathway nocb00052
Organism: Nocardiopsis sp. LDBS0036 (Prokaryotes > Bacteria > Actinomycetota > Nocardiopsis)
The steps and any description are KEGG's general ones. This genome's genes are matched to them by orthology.
Only part of this genome's gene assignments is listed here.
Class: Metabolism > Carbohydrate metabolism

Galactose degradation, Leloir pathway, galactose => alpha-D-glucose-1P (module M00632, complete in this genome)
Step 1: D-Galactose <=> alpha-D-Galactose (R10619, EC 5.1.3.3). Catalysed by aldose 1-epimerase: UIS43_26080.
Step 2: alpha-D-Galactose => alpha-D-Galactose 1-phosphate. ATP + alpha-D-Galactose <=> ADP + alpha-D-Galactose 1-phosphate (R01092, EC 2.7.1.6). Catalysed by galactokinase: UIS43_13470, galK (UIS43_20105).
Step 3: alpha-D-Galactose 1-phosphate + UDP-glucose <=> UDP-alpha-D-galactose + D-Glucose 1-phosphate. UDP-glucose + alpha-D-Galactose 1-phosphate <=> D-Glucose 1-phosphate + UDP-alpha-D-galactose (R00955, EC 2.7.7.12). Catalysed by UDPglucose--hexose-1-phosphate uridylyltransferase: galT (UIS43_20115).
Step 4: UDP-alpha-D-galactose <=> UDP-glucose. UDP-glucose <=> UDP-alpha-D-galactose (R00291, EC 5.1.3.2). Catalysed by UDP-glucose 4-epimerase: galE (UIS43_13705), UIS43_15425, galE (UIS43_20110), galE (UIS43_21445).

Further reactions
D-Galactonate => 2-Dehydro-3-deoxy-D-galactonate. D-Galactonate <=> 2-Dehydro-3-deoxy-D-galactonate + H2O (R03033, EC 4.2.1.6). Catalysed by galactonate dehydratase: dgoD (UIS43_00620).
D-Tagatose 6-phosphate <=> D-Tagatose 1,6-bisphosphate. D-Tagatose 6-phosphate + ATP <=> D-Tagatose 1,6-bisphosphate + ADP (R03236, EC 2.7.1.11). Catalysed by ATP-dependent phosphofructokinase / diphosphate-dependent phosphofructokinase: UIS43_09230.
D-Galactose <=> D-Tagatose (R13545, EC 5.3.1.4). Catalysed by L-arabinose isomerase: UIS43_25480.
Lactose => alpha-D-Glucose + D-Galactose. Lactose + H2O <=> alpha-D-Glucose + D-Galactose (R01678, EC 3.2.1.23). Catalysed by beta-galactosidase: UIS43_20150.
alpha-D-Glucose <=> alpha-D-Glucose 6-phosphate. ATP + alpha-D-Glucose <=> ADP + alpha-D-Glucose 6-phosphate (R01786, EC 2.7.1.2). Catalysed by glucokinase: UIS43_05440, UIS43_09270, UIS43_21420.
Galactan => D-Galactose. Galactan + H2O <=> D-Galactose + Galactan (R01105, EC 3.2.1.23). Catalysed by beta-galactosidase: UIS43_20150; beta-galactosidase: UIS43_19880.
alpha-D-Galactosyl-(1->3)-1D-myo-inositol <=> D-Galactose + myo-Inositol. alpha-D-Galactosyl-(1->3)-1D-myo-inositol + H2O <=> myo-Inositol + D-Galactose (R01194, EC 3.2.1.22). Catalysed by alpha-galactosidase: UIS43_17765, UIS43_20145.
Raffinose => Sucrose. Raffinose + H2O <=> D-Galactose + Sucrose (R01103, EC 3.2.1.22). Catalysed by alpha-galactosidase: UIS43_17765, UIS43_20145.
Sucrose => D-Glucose + D-Fructose. Sucrose + H2O <=> D-Fructose + D-Glucose (R00801, EC 3.2.1.10, 3.2.1.20). Catalysed by oligo-1,6-glucosidase: UIS43_08305; alpha-glucosidase: UIS43_05145, UIS43_10440, UIS43_25200.
Melibiose => D-Galactose + D-Glucose. Melibiose + H2O <=> D-Galactose + D-Glucose (R01101, EC 3.2.1.22). Catalysed by alpha-galactosidase: UIS43_17765, UIS43_20145.
Stachyose => D-Galactose + Raffinose. Stachyose + H2O <=> Raffinose + D-Galactose (R03634, EC 3.2.1.22). Catalysed by alpha-galactosidase: UIS43_17765, UIS43_20145.
D-Gal alpha 1->6D-Gal alpha 1->6D-Glucose => Melibiose + D-Galactose. D-Gal alpha 1->6D-Gal alpha 1->6D-Glucose + H2O <=> D-Galactose + Melibiose (R05549, EC 3.2.1.22). Catalysed by alpha-galactosidase: UIS43_17765, UIS43_20145.
D-Glucose 1-phosphate <=> UDP-glucose. UTP + D-Glucose 1-phosphate <=> Diphosphate + UDP-glucose (R00289, EC 2.7.7.9). Catalysed by UTP--glucose-1-phosphate uridylyltransferase: galU (UIS43_14110).
3-beta-D-Galactosyl-sn-glycerol <=> Glycerol + D-Galactose. 3-beta-D-Galactosyl-sn-glycerol + H2O <=> D-Galactose + Glycerol (R01104, EC 3.2.1.22). Catalysed by alpha-galactosidase: UIS43_17765, UIS43_20145.
Epimelibiose <=> D-Mannose + D-Galactose. Epimelibiose + H2O <=> D-Mannose + D-Galactose (R01329, EC 3.2.1.22). Catalysed by alpha-galactosidase: UIS43_17765, UIS43_20145.
Melibiitol <=> D-Sorbitol + D-Galactose. Melibiitol + H2O <=> D-Sorbitol + D-Galactose (R02926, EC 3.2.1.22). Catalysed by alpha-galactosidase: UIS43_17765, UIS43_20145.

Modules complete in this genome
Galactose degradation, Leloir pathway, galactose => alpha-D-glucose-1P (M00632)
UDP-Gal biosynthesis, Gal => UDP-Gal (M00554)
